Organism: Flavobacterium xueshanense. Proteins placed by automatic annotation (unreviewed entries).

Member: 3-hydroxyacyl-CoA dehydrogenase (EC 1.1.1.35). Genes: SAMN04488131_11628 (A0A1I2HVW4), SAMN04488131_1275 (A0A1I2J0S8)
  a (3S)-3-hydroxyacyl-CoA + NAD(+) = a 3-oxoacyl-CoA + NADH + H(+) [RHEA:22432]

Pathway: fatty acid beta-oxidation (lipid metabolism) in Flavobacterium xueshanense.
